TCA cycle in Tuberibacillus calidus DSM 17572
Subsystem of EMBL GEMs Tuberibacillus calidus DSM 17572, a genome-scale metabolic model of Tuberibacillus calidus DSM 17572. It holds 3 reactions and 4 genes.
The model file names no subsystems; reactions are grouped by the subsystem or pathway that their identifiers have in BiGG, VMH, KEGG or MetaCyc, so a group may be only a fragment of its pathway.

reaction | equation | compartment | EC | gene rule | PMID
PC: Pyruvate carboxylase | ATP + Bicarbonate + Pyruvate → ADP + H+ + Oxaloacetate + Phosphate | cytosol | 6.4.1.1 | WP_027726146.1 or WP_027726147.1 or WP_027726170.1 | -
PDHcr: Pyruvate dehydrogenase (dihydrolipoamide dehydrogenase) reversible | NAD+ + Dihydrolipoamide → H+ + NADH + Lipoamide | cytosol | 1.8.1.4 | WP_027725561.1 | -
AKGDa: Oxoglutarate dehydrogenase (lipoamide) | 2-Oxoglutarate + H+ + Lipoamide ⇌ CO2 + S Succinyldihydrolipoamide | cytosol | 1.2.4.2 | - | -

Genes: WP_027726146.1, WP_027726147.1, WP_027726170.1, WP_027725561.1